A KEGG organism pathway
Organism: Emydura macquarii macquarii (eastern short-necked turtle) (Eukaryotes > Animals > Reptiles > Testudines)
The steps and any description are KEGG's general ones. This genome's genes are matched to them by orthology.
Only part of this genome's gene assignments is listed here.

Interactions and regulation (reference wiring, genes placed by orthology)
Key: -> activation, -| inhibition, => induced expression, =| repressed expression, --- binding, -+- dissociation, ..> indirect effect, -/- lost interaction, ... state change.
BMP4/BMP6/137159056 [BMP4] -> BMPR1A/BMPR1B/137151534 [BMPR1B]
BMPR1A/BMPR1B/137151534 [BMPR1B] -> SMAD1/SMAD5 (phosphorylation)
BMPR1A/BMPR1B/137151534 [BMPR1B] --- BMPR2/ACVR2A; HJV
the complex of Fe3+ + TF -> TFRC
TFRC -> TFR2
TFR2 --- HJV
Fe3+ --- TF
RGMA/137160187 [RGMA] --- BMPR1A/BMPR1B/137151534 [BMPR1B]
SMAD1/SMAD5 -> SMAD4/137147300 [SMAD4]
GREM2/GREM1 -| BMP4 group (BMP4, BMP5, BMP6, BMP7, GDF5, GDF6, GDF7, AMH, 137159056 [BMP4], 137143845 [BMP8])
BMP4 group -> BMPR2/AMHR2
NBL1 -| BMP4 group
CHRD -| BMP4 group
BMP4/137159056 [BMP4] -> BMPR1A/BMPR1B/137151534 [BMPR1B]
NOG/137155349 [NOG] -| BMP4 group
BAMBI -| BMPR1A/BMPR1B/137151534 [BMPR1B]
the complex of SMAD4/137147300 [SMAD4] + SMAD1/SMAD5 => ID2/ID4
MAPK1/MAPK3 -| SMAD1/SMAD5; SMAD2/SMAD3
SMAD2/SMAD3 -> SMAD4/137147300 [SMAD4]
TMEM53/137145081 [TMEM53] -| SMAD1/SMAD5
THBS1 -| LTBP1
LTBP1 -| TGFB1/TGFB2/TGFB3
TGFB1/TGFB2/TGFB3 -> TGFBR2/137154237 [TGFBR2]
TGFBR2/137154237 [TGFBR2] -> RHOA/137155848 [RHOA]; PPP2R1A/PPP2CB
PPP2R1A/PPP2CB -> RPS6KB2/RPS6KB1 (dephosphorylation)
RHOA/137155848 [RHOA] -> ROCK1
DCN -| TGFB1/TGFB2/TGFB3
IFNG -> SMAD6/137147228 [SMAD6] (indirect effect)
SMAD6/137147228 [SMAD6] -| SMAD2/SMAD3; SMAD1/SMAD5
TNF -> SMAD6/137147228 [SMAD6] (indirect effect)
ZFYVE9/ZFYVE16 -+- SMAD2/SMAD3
the complex of SMAD4/137147300 [SMAD4] + SMAD2/SMAD3 -> the complex of TFDP1 + E2F4/E2F5 + RBL1
the complex of TFDP1 + E2F4/E2F5 + RBL1 =| MYC
the complex of SKP1 + CUL1 + RBX1 -| SMAD2/SMAD3
SKI --- the complex of NCOR1 + SKIL + HDAC1/HDAC2 + SIN3A
the complex of SKI + NCOR1 + SKIL + HDAC1/HDAC2 + SIN3A -| SMAD4/137147300 [SMAD4]
FMOD -| TGFB1/TGFB2/TGFB3
EMP3 --- TGFBR2/137154237 [TGFBR2]
LRRC32/NRROS/137153962 [LRRC32] -> TGFB1/TGFB2/TGFB3 (binding/association)
FST -| INHBA/INHBC/137140913 [INHBC]
INHBA/INHBC/137140913 [INHBC] -> ACVR2A/ACVR2B
INHBA/INHBC/137140913 [INHBC] -| TGFB1/TGFB2/TGFB3; NODAL/137154912 [NODAL]
NODAL/137154912 [NODAL] -> ACVR2A/ACVR2B
137164493 [LEFTY] -| TGFB1/TGFB2/TGFB3; NODAL/137154912 [NODAL]
BAMBI -| ACVR1B
ACVR1B -> SMAD2/SMAD3 (phosphorylation)
ACVR1B/ACVR1C -> SMAD2/SMAD3 (phosphorylation)
the complex of SMAD4/137147300 [SMAD4] + SMAD2/SMAD3 => PITX2/137147925 [PITX2]

Genes
SKP1 (137165232): S-phase kinase-associated protein 1 [K03094]
TNF (137161142): tumor necrosis factor superfamily, member 2 [K03156]
CUL1 (137154611): cullin 1 [K03347]
PPP2R1A (137152267): serine/threonine-protein phosphatase 2A regulatory subunit A [K03456]
RBX1 (137160754): E3 ubiquitin-protein ligase RBX1 [K03868; EC 2.3.2.32]
MAPK1 (137147572): mitogen-activated protein kinase 1/3 [K04371; EC 2.7.11.24]
MAPK3 (137163585): mitogen-activated protein kinase 1/3 [K04371; EC 2.7.11.24]
MYC (137142182): Myc proto-oncogene protein [K04377]
PPP2CB (137158934): serine/threonine-protein phosphatase 2A catalytic subunit [K04382; EC 3.1.3.16]
137154237: TGF-beta receptor type-2 [K04388; EC 2.7.11.30]
TGFBR2 (137162247): TGF-beta receptor type-2 [K04388; EC 2.7.11.30]
CREBBP (137155114): E1A/CREB-binding protein [K04498; EC 2.3.1.48]
EP300 (137160755): E1A/CREB-binding protein [K04498; EC 2.3.1.48]
SMAD2 (137151146): mothers against decapentaplegic homolog 2 [K04500]
137147300: mothers against decapentaplegic homolog 4 [K04501]
SMAD4 (137151156): mothers against decapentaplegic homolog 4 [K04501]
137155848: Ras homolog gene family, member A [K04513]
RHOA (137161776): Ras homolog gene family, member A [K04513]
ROCK1 (137152322): Rho-associated protein kinase 1 [K04514; EC 2.7.11.39]
NCOR1 (137164856): nuclear receptor co-repressor 1 [K04650]
CHRD (137145673): chordin [K04657]
NOG (137152854): noggin [K04658]
137155349: noggin [K04658]
DCN (137160882): decorin [K04660]
FST (137151331): follistatin [K04661]
BMP4 (137157703): bone morphogenetic protein 4 [K04662]
137159056: bone morphogenetic protein 4 [K04662]
BMP5 (137164631): bone morphogenetic protein 5 [K04663]
GDF5 (137152331): growth differentiation factor 5 [K04664]
AMH (137157134): anti-mullerian hormone [K04665]
137154912: nodal [K04666]
NODAL (137156265): nodal [K04666]
INHBA (137154637): inhibin beta A chain [K04667]
137164493: left-right determination factor [K04668]
ACVR2A (137153753): activin receptor type-2A [K04670; EC 2.7.11.30]
BMPR2 (137153484): bone morphogenetic protein receptor type-2 [K04671; EC 2.7.11.30]
AMHR2 (137140862): anti-mullerian hormone receptor type-2 [K04672; EC 2.7.11.30]
BMPR1A (137156006): bone morphogenetic protein receptor type-1A [K04673; EC 2.7.11.30]
SMAD1 (137155555): mothers against decapentaplegic homolog 1 [K04676]
137147228: mothers against decapentaplegic homolog 6 [K04677]
SMAD6 (137158019): mothers against decapentaplegic homolog 6 [K04677]
ZFYVE9 (137144990): MAD, mothers against decapentaplegic interacting protein [K04679]
ZFYVE16 (137167192): MAD, mothers against decapentaplegic interacting protein [K04679]
RBL1 (137157230): retinoblastoma-like protein 1 [K04681]
E2F4 (137156281): transcription factor E2F4/5 [K04682]
E2F5 (137156659): transcription factor E2F4/5 [K04682]
TFDP1 (137163430): transcription factor Dp-1 [K04683]
SP1 (137141037): transcription factor Sp1 [K04684]
137147925: paired-like homeodomain transcription factor 2 [K04686]
PITX2 (137166464): paired-like homeodomain transcription factor 2 [K04686]
IFNG (137163634): interferon gamma [K04687]
RPS6KB2 (137142603): ribosomal protein S6 kinase beta [K04688; EC 2.7.11.1]
RPS6KB1 (137164803): ribosomal protein S6 kinase beta [K04688; EC 2.7.11.1]
HDAC1 (137143889): histone deacetylase 1/2 [K06067; EC 3.5.1.98]
HDAC2 (137152100): histone deacetylase 1/2 [K06067; EC 3.5.1.98]
TFRC (137161680): transferrin receptor [K06503]
FBN1 (137158161): fibrillin 1 [K06825]
FMOD (137142362): fibromodulin [K08121]
BAMBI (137149198): BMP and activin membrane-bound inhibitor [K10162]
SIN3A (137144349): paired amphipathic helix protein Sin3a [K11644]
TGFB1 (137159097): transforming growth factor beta-1 [K13375]
TGFB2 (137164242): transforming growth factor beta-2 [K13376]
TGFB3 (137143242): transforming growth factor beta-3 [K13377]
ACVR1B (137141024): activin receptor type-1B [K13567; EC 2.7.11.30]
ACVR1C (137154187): activin receptor type-1C [K13568; EC 2.7.11.30]
137151534: bone morphogenetic protein receptor type-1B [K13578; EC 2.7.11.30]
BMPR1B (137159040): bone morphogenetic protein receptor type-1B [K13578; EC 2.7.11.30]
ACVR2B (137149264): activin receptor type-2B [K13596; EC 2.7.11.30]
TF (137147034): transferrin [K14736]
BMP6 (137166586): bone morphogenetic protein 6 [K16620]
BMP7 (137157066): bone morphogenetic protein 7 [K16621]
137143845: bone morphogenetic protein 8 [K16622]
SMAD5 (137165318): mothers against decapentaplegic homolog 5 [K16790]
THBS1 (137159565): thrombospondin 1 [K16857]
ID2 (137150839): DNA-binding protein inhibitor ID2 [K17693]
ID4 (137146344): DNA-binding protein inhibitor ID4 [K17695]
SKIL (137145631): Ski-like protein [K18499]
NBL1 (137165582): neuroblastoma suppressor of tumorigenicity 1 [K19558]
LTBP1 (137162730): latent transforming growth factor beta binding protein 1 [K19559]
GDF6 (137145182): growth differentiation factor 6 [K20012]
GDF7 (137150807): growth differentiation factor 7 [K20013]
137140913: inhibin beta C chain [K22688]
INHBC (137140968): inhibin beta C chain [K22688]
RGMA (137158072): repulsive guidance molecule A [K23096]
137160187: repulsive guidance molecule A [K23096]
HJV (137167455): hemojuvelin [K23100]
GREM2 (137145201): gremlin [K23318]
GREM1 (137159572): gremlin [K23318]
SMAD3 (137158018): mothers against decapentaplegic homolog 3 [K23605]
TFR2 (137158360): transferrin receptor protein 2 [K23910]
EMP3 (137151984): epithelial membrane protein 3 [K26257]
LRRC32 (137143446): transforming growth factor beta activator LRRC32 [K26316]
137153962: transforming growth factor beta activator LRRC32 [K26316]
NRROS (137146953): transforming growth factor beta activator LRRC33 [K26317]
SKI (137165748): Ski oncogene [K26503]
137145081: transmembrane protein 53 [K28359]
TMEM53 (137166139): transmembrane protein 53 [K28359]

The pathway described above: TGF-beta signaling pathway - Emydura macquarii macquarii (eastern short-necked turtle)
KEGG pathway emq04350
Class: Environmental Information Processing > Signal transduction
